# Sulfur relay system - Stappia indica
KEGG pathway siw04122
Organism: Stappia indica (Prokaryotes > Bacteria > Alphaproteobacteria > Stappia)
Projected from a reference pathway through KEGG orthologs, so not all of it need apply to this organism.
Class: Genetic Information Processing > Folding, sorting and degradation

Ubiquitin and ubiquitin-like proteins (Ubls) are signalling messengers that control many cellular functions, such as cell proliferation, apoptosis, and DNA repair. It is suggested that Ub-protein modification evolved from prokaryotic sulfurtransfer systems. Molybdenum cofactor (Moco) and thiamin are sulfur-containing cofactors whose biosynthesis includes a key sulfur transfer step that uses unique sulfur carrier proteins, MoaD and ThiS. Ubiquitin, MoaD, and ThiS are all structurally related proteins whose C-termini are activated through adenylation by homologous E1-like enzymes. s2T biosynthesis may share similar chemistry with Moco and thiamin synthesis. In Saccharomyces cerevisiae, Urm1 and Uba4 function as part of a ubl protein conjugation system, though they have sequence homology to bacterial sulfur-transfer enzymes and the ability to function in sulfur transfer.

Interactions and regulation (reference wiring, genes placed by orthology):
- Key: -> activation, -| inhibition, => induced expression, =| repressed expression, --- binding, -+- dissociation, ..> indirect effect, -/- lost interaction, ... state change.
- GH266_02560 [iscS] -> sseA/GH266_00065 [TST]
- GH266_02560 [iscS] -> GH266_12955 [tusA]
- moaD --- moeB
- moaD -> GH266_07450 [MOCS2B]
- GH266_02560 [iscS] -> moeB

Genes:
- GH266_02560: aminotransferase class V-fold PLP-dependent enzyme [K04487; EC 2.8.1.7]
- GH266_00065: sulfurtransferase [K01011; EC 2.8.1.1, 2.8.1.2]
- sseA (GH266_22020): 3-mercaptopyruvate sulfurtransferase [K01011; EC 2.8.1.1, 2.8.1.2]
- GH266_12955: sulfurtransferase TusA family protein [K04085; EC 2.8.1.-]
- mnmA (GH266_07790): tRNA 2-thiouridine(34) synthase MnmA [K00566; EC 2.8.1.13]
- GH266_07450: molybdopterin synthase catalytic subunit [K03635; EC 2.8.1.12]
- moaA (GH266_00265): GTP 3',8-cyclase MoaA [K03639; EC 4.1.99.22]
- moaD (GH266_07445): molybdopterin converting factor subunit 1 [K03636]
- moeB (GH266_13840): molybdopterin-synthase adenylyltransferase MoeB [K21029; EC 2.7.7.80]
- moaC (GH266_01685): cyclic pyranopterin monophosphate synthase MoaC [K03637; EC 4.6.1.17]
- GH266_22485: molybdopterin adenylyltransferase [K03831; EC 2.7.7.75]
- moaB (GH266_18535): molybdenum cofactor biosynthesis protein B [K03638; EC 2.7.7.75]
- thiS (GH266_17465): sulfur carrier protein ThiS [K03154]
